Photosynthesis > calvin cycle > ribulose-1,5-bisphosphat carboxylase/oxygenase (RuBisCo) activity > RuBisCo assembly
Gossypium hirsutum, MapMan bin assignment (PLAZA 5.0)

Identifier: 1.2.1.2
Parent bin: Photosynthesis > calvin cycle > ribulose-1,5-bisphosphat carboxylase/oxygenase (RuBisCo) activity
Child terms with annotated genes: Photosynthesis > calvin cycle > ribulose-1,5-bisphosphat carboxylase/oxygenase (RuBisCo) activity > RuBisCo assembly > CPN60 chaperonin heterodimer (12); Photosynthesis > calvin cycle > ribulose-1,5-bisphosphat carboxylase/oxygenase (RuBisCo) activity > RuBisCo assembly > auxiliary co-chaperone (CPN20) (5); Photosynthesis > calvin cycle > ribulose-1,5-bisphosphat carboxylase/oxygenase (RuBisCo) activity > RuBisCo assembly > auxiliary co-chaperone (CPN10) (3); Photosynthesis > calvin cycle > ribulose-1,5-bisphosphat carboxylase/oxygenase (RuBisCo) activity > RuBisCo assembly > assembly factor (RbcX) (7); Photosynthesis > calvin cycle > ribulose-1,5-bisphosphat carboxylase/oxygenase (RuBisCo) activity > RuBisCo assembly > assembly factor (RAF1) (2); Photosynthesis > calvin cycle > ribulose-1,5-bisphosphat carboxylase/oxygenase (RuBisCo) activity > RuBisCo assembly > assembly factor (RAF2) (2); Photosynthesis > calvin cycle > ribulose-1,5-bisphosphat carboxylase/oxygenase (RuBisCo) activity > RuBisCo assembly > assembly factor (BSD2) (9)

Photosynthesis > calvin cycle > ribulose-1,5-bisphosphat carboxylase/oxygenase (RuBisCo) activity > RuBisCo assembly > CPN60 chaperonin heterodimer (12):
- Gohir.A10G192400
- Gohir.A05G128400
- Gohir.D05G105900
- Gohir.A13G232000
- Gohir.A05G105800
- Gohir.D05G132900
- Gohir.D12G045600
- Gohir.D10G200300
- Gohir.D13G237600
- Gohir.A13G092900
- Gohir.D13G099600
- Gohir.A12G046600

Photosynthesis > calvin cycle > ribulose-1,5-bisphosphat carboxylase/oxygenase (RuBisCo) activity > RuBisCo assembly > auxiliary co-chaperone (CPN20) (5):
Gohir.A06G078700, Gohir.D07G016100, Gohir.D06G078000, Gohir.A09G207600, Gohir.A07G016300

Photosynthesis > calvin cycle > ribulose-1,5-bisphosphat carboxylase/oxygenase (RuBisCo) activity > RuBisCo assembly > auxiliary co-chaperone (CPN10) (3):
Gohir.D08G161700, Gohir.D07G176200, Gohir.A08G140700

Photosynthesis > calvin cycle > ribulose-1,5-bisphosphat carboxylase/oxygenase (RuBisCo) activity > RuBisCo assembly > assembly factor (RbcX) (7):
- Gohir.A10G011300
- Gohir.A06G150600
- Gohir.D05G072300
- Gohir.D09G111000
- Gohir.A09G114300
- Gohir.D06G156800
- Gohir.A05G069400

Photosynthesis > calvin cycle > ribulose-1,5-bisphosphat carboxylase/oxygenase (RuBisCo) activity > RuBisCo assembly > assembly factor (RAF1) (2):
Gohir.D13G107000, Gohir.A13G103800

Photosynthesis > calvin cycle > ribulose-1,5-bisphosphat carboxylase/oxygenase (RuBisCo) activity > RuBisCo assembly > assembly factor (RAF2) (2):
Gohir.A07G045100, Gohir.D07G049500

Photosynthesis > calvin cycle > ribulose-1,5-bisphosphat carboxylase/oxygenase (RuBisCo) activity > RuBisCo assembly > assembly factor (BSD2) (9):
- Gohir.A06G055900
- Gohir.A06G098204
- Gohir.A06G143050
- Gohir.A10G061300
- Gohir.A13G199600
- Gohir.D06G054550
- Gohir.D06G099500
- Gohir.D08G087900
- Gohir.D13G205100
